Organism: Beta vulgaris
Source: MapMan bin assignment (PLAZA 5.0)

Genes assigned to this bin (1):
- EL10Ac1g01528

MapMan bin: Cellular respiration > oxidative phosphorylation > cytochrome c reductase complex > component QCR6
Identifier: 2.4.3.5
Parent bin: Cellular respiration > oxidative phosphorylation > cytochrome c reductase complex
